Organism: Oryza longistaminata
Source: PlantRegMap
Method: promoter scan with the factor's binding motif, no further support

Genes with the motif in their promoter (418):
KN541019.1_FG002, KN539706.1_FG012, KN538687.1_FG068, KN540379.1_FG003, KN538743.1_FG007, KN538704.1_FG009, KN539249.1_FG002, KN540215.1_FG004, KN539065.1_FG008, KN541832.1_FG001, KN538904.1_FG014, KN538748.1_FG031, KN538776.1_FG016, KN539238.1_FG007, KN538962.1_FG003, KN538692.1_FG070, KN541577.1_FG001, KN538687.1_FG005, KN538966.1_FG010, KN539364.1_FG003, KN540459.1_FG002, KN546053.1_FG001, KN539557.1_FG001, KN540355.1_FG005, KN542672.1_FG001,
KN538722.1_FG040, AMDW01040748.1_FG001, AMDW01030231.1_FG001, KN538738.1_FG003, KN539547.1_FG005, KN538726.1_FG079, KN539199.1_FG001, KN544998.1_FG001, KN539990.1_FG002, KN538872.1_FG013, KN538742.1_FG012, KN538835.1_FG002, AMDW01026626.1_FG001, KN539137.1_FG005, KN539016.1_FG003, KN542592.1_FG001, KN538830.1_FG008, KN540965.1_FG001, AMDW01037298.1_FG001, AMDW01079843.1_FG001, KN540446.1_FG003, KN539511.1_FG002, KN539116.1_FG019, KN541804.1_FG005, KN538705.1_FG048,
KN538802.1_FG028, KN542585.1_FG001, KN541587.1_FG002, KN542631.1_FG001, KN542409.1_FG001, KN540671.1_FG001, KN538841.1_FG024, KN539424.1_FG004, KN538683.1_FG077, KN539304.1_FG002, KN542830.1_FG003, AMDW01025173.1_FG001, KN538689.1_FG057, KN539830.1_FG005, KN539373.1_FG009, KN540067.1_FG010, KN540399.1_FG003, KN538681.1_FG205, KN539226.1_FG010, KN538833.1_FG057, KN538927.1_FG008, KN538859.1_FG003, KN540866.1_FG001, KN539821.1_FG007, KN543736.1_FG001,
KN539025.1_FG008, AMDW01038088.1_FG001, KN539336.1_FG003, KN538760.1_FG008, KN539541.1_FG009, KN540435.1_FG004, KN538725.1_FG065, KN538685.1_FG114, AMDW01027105.1_FG001, KN541804.1_FG004, KN538881.1_FG008, KN538819.1_FG053, KN538814.1_FG009, KN539245.1_FG003, KN538723.1_FG018, AMDW01032816.1_FG001, KN538683.1_FG144, KN541634.1_FG003, KN539927.1_FG003, KN539276.1_FG008, KN539024.1_FG005, KN539915.1_FG001, KN538717.1_FG003, KN538709.1_FG102, KN538685.1_FG100,
KN542345.1_FG003, KN538811.1_FG032, KN541164.1_FG002, KN538783.1_FG009, KN542045.1_FG001, KN540488.1_FG005, KN539097.1_FG011, KN540043.1_FG008, KN539726.1_FG001, KN538681.1_FG181, KN539136.1_FG011, KN538769.1_FG003, KN539790.1_FG011, KN538713.1_FG009, KN538901.1_FG019, KN539350.1_FG010, KN538749.1_FG011, KN538828.1_FG043, KN540028.1_FG003, KN543395.1_FG001, KN539117.1_FG007, KN538815.1_FG016, KN539425.1_FG009, KN541468.1_FG001, KN539008.1_FG015,
KN539268.1_FG002, KN538729.1_FG001, AMDW01038324.1_FG001, KN543299.1_FG001, KN539241.1_FG017, KN540352.1_FG004, AMDW01038975.1_FG001, KN539745.1_FG004, KN538686.1_FG058, KN538684.1_FG206, KN538916.1_FG013, KN540457.1_FG005, KN541337.1_FG004, KN538719.1_FG001, KN540430.1_FG002, KN539031.1_FG010, KN539633.1_FG005, KN542077.1_FG003, KN548386.1_FG001, AMDW01037345.1_FG001, KN540587.1_FG006, KN543350.1_FG002, KN538695.1_FG001, KN539465.1_FG015, KN539590.1_FG001,
KN539366.1_FG003, KN538901.1_FG026, KN538724.1_FG058, KN541218.1_FG001, KN538742.1_FG008, AMDW01039843.1_FG001, KN538766.1_FG039, KN539487.1_FG004, KN538754.1_FG008, KN539006.1_FG011, KN539838.1_FG008, KN538887.1_FG002, KN538698.1_FG086, KN539358.1_FG005, KN538926.1_FG003, KN541533.1_FG002, KN539499.1_FG001, KN540052.1_FG003, KN539172.1_FG010, KN538756.1_FG049, KN539926.1_FG003, AMDW01027866.1_FG001, KN542395.1_FG001, KN538684.1_FG208, KN538816.1_FG011,
KN539822.1_FG009, KN539622.1_FG001, KN538893.1_FG039, KN540600.1_FG005, KN538783.1_FG038, KN539111.1_FG008, KN539053.1_FG004, KN539497.1_FG006, AMDW01134575.1_FG001, KN539421.1_FG001, KN542863.1_FG001, KN540033.1_FG008, KN538751.1_FG066, AMDW01141000.1_FG001, KN540613.1_FG003, KN543210.1_FG001, KN539315.1_FG003, KN538983.1_FG002, KN538970.1_FG004, KN539098.1_FG007, KN539041.1_FG017, KN542968.1_FG001, KN542830.1_FG002, KN539353.1_FG005, AMDW01035467.1_FG001,
KN538758.1_FG008, KN541799.1_FG004, KN540688.1_FG003, KN539428.1_FG001, KN538721.1_FG106, KN542501.1_FG002, KN538695.1_FG068, KN538700.1_FG010, KN539598.1_FG004, KN540115.1_FG004, KN539418.1_FG006, KN539198.1_FG004, KN538760.1_FG038, AMDW01022710.1_FG001, KN539522.1_FG001, KN539005.1_FG004, KN542184.1_FG003, KN541711.1_FG005, KN547018.1_FG001, KN538710.1_FG105, KN539006.1_FG007, KN539854.1_FG008, KN538698.1_FG009, KN538732.1_FG032, KN538765.1_FG009,
AMDW01035062.1_FG001, KN539253.1_FG012, KN538890.1_FG006, KN539667.1_FG005, AMDW01033594.1_FG001, KN538901.1_FG029, KN541422.1_FG003, KN540214.1_FG005, KN539232.1_FG005, KN539730.1_FG004, KN545840.1_FG001, KN540984.1_FG001, AMDW01039824.1_FG001, KN542052.1_FG001, KN538925.1_FG014, KN539473.1_FG003, KN539724.1_FG004, KN538917.1_FG006, KN538876.1_FG007, KN541137.1_FG001, KN539036.1_FG001, KN538938.1_FG017, KN540035.1_FG004, KN540990.1_FG002, KN539289.1_FG008,
KN540631.1_FG002, KN538754.1_FG010, KN539342.1_FG009, KN540402.1_FG003, KN541522.1_FG002, KN539403.1_FG003, KN540934.1_FG002, KN541761.1_FG001, KN538946.1_FG008, KN538937.1_FG009, KN539347.1_FG002, KN541079.1_FG001, KN539454.1_FG006, KN541544.1_FG001, KN539419.1_FG005, KN538932.1_FG001, KN541982.1_FG004, KN543646.1_FG002, KN541339.1_FG003, KN539280.1_FG003, AMDW01038441.1_FG001, KN540568.1_FG004, KN540267.1_FG001, KN539557.1_FG004, KN539237.1_FG004,
KN538987.1_FG004, KN538709.1_FG064, KN539487.1_FG002, KN539464.1_FG004, KN541666.1_FG001, KN543293.1_FG001, KN539441.1_FG003, KN540100.1_FG008, KN539122.1_FG001, KN540431.1_FG001, AMDW01061983.1_FG001, KN539259.1_FG004, KN538744.1_FG013, KN538891.1_FG013, KN539137.1_FG006, AMDW01036780.1_FG001, KN539028.1_FG001, KN539361.1_FG005, KN538683.1_FG003, KN539751.1_FG004, KN542762.1_FG002, KN539707.1_FG008, KN538715.1_FG123, KN538697.1_FG005, KN538684.1_FG046,
KN541304.1_FG001, KN540322.1_FG006, KN538905.1_FG014, KN541464.1_FG003, KN538944.1_FG016, KN539796.1_FG005, KN539179.1_FG017, KN544553.1_FG001, KN538682.1_FG073, KN538853.1_FG029, KN542067.1_FG002, KN538696.1_FG010, KN538703.1_FG021, KN539560.1_FG005, KN539519.1_FG003, KN539822.1_FG006, KN541301.1_FG001, KN541465.1_FG001, KN539451.1_FG001, KN539665.1_FG002, KN539662.1_FG006, KN538959.1_FG021, KN539584.1_FG006, KN543724.1_FG001, KN540138.1_FG004,
KN538750.1_FG009, KN539810.1_FG005, KN540593.1_FG004, KN539704.1_FG007, KN538749.1_FG016, KN538791.1_FG017, KN539756.1_FG004, KN540343.1_FG005, KN540414.1_FG006, AMDW01040177.1_FG001, KN544875.1_FG001, KN539005.1_FG002, KN538712.1_FG061, KN538835.1_FG019, KN539811.1_FG003, KN539183.1_FG015, KN540301.1_FG001, KN539724.1_FG006, KN538682.1_FG204, KN538991.1_FG003, KN541340.1_FG002, KN538915.1_FG015, AMDW01025272.1_FG001, KN540932.1_FG002, KN538721.1_FG066,
KN540812.1_FG006, AMDW01039951.1_FG001, KN543370.1_FG001, KN540434.1_FG005, KN538780.1_FG010, AMDW01028055.1_FG001, KN539265.1_FG005, KN538985.1_FG016, AMDW01040808.1_FG001, KN538948.1_FG010, KN542419.1_FG001, KN539648.1_FG002, KN539180.1_FG020, KN538895.1_FG037, KN541133.1_FG004, AMDW01122420.1_FG001, KN538891.1_FG043, KN539031.1_FG005, AMDW01037640.1_FG001, KN539929.1_FG002, AMDW01040483.1_FG001, KN541963.1_FG001, KN538690.1_FG008, KN541156.1_FG001, KN539445.1_FG004,
KN539707.1_FG004, KN538846.1_FG006, KN539884.1_FG009, KN541024.1_FG002, KN539496.1_FG003, KN541164.1_FG004, KN538725.1_FG044, AMDW01085378.1_FG001, KN538727.1_FG014, AMDW01040885.1_FG001, KN538778.1_FG045, KN539802.1_FG006, KN541075.1_FG004, KN539547.1_FG001, KN539562.1_FG005, KN539831.1_FG005, KN538970.1_FG001, KN542145.1_FG001, KN539796.1_FG002, KN542393.1_FG001, KN540400.1_FG003, KN540097.1_FG005, KN540667.1_FG004, KN542206.1_FG001, KN538689.1_FG125,
KN539374.1_FG003, KN538913.1_FG011, KN538749.1_FG044, KN539453.1_FG008, KN540826.1_FG001, KN540897.1_FG003, KN539082.1_FG007, KN541438.1_FG003, KN539967.1_FG002, KN539603.1_FG001, KN540025.1_FG002, KN542765.1_FG001, KN539288.1_FG003, KN538757.1_FG052, AMDW01026734.1_FG001, KN539662.1_FG004, KN540558.1_FG004, KN539086.1_FG005

Regulon: KN540070.1_FG004 targets
